Organism: Homo sapiens
Evidence: text mining, prediction, high-throughput screens or automatic expansion of pathway diagrams; not curated as such by hand

Text-mined or predicted regulation:
ESR1 (Estrogen receptor) induces transcription of [this gene product] [GEREDB; PMID 17923257]
ESR2 (Estrogen receptor beta) induces transcription of [this gene product] [GEREDB; PMID 17923257]
Transcription factors without a cited paper, each regulates transcription of [this gene product]: CEBPA, CTCF, ETS1, FOXA1, GATA3 [PAZAR, DoRothEA confidence D]; NFKB1 [RegNetwork, TRED, DoRothEA confidence D]; SPI1 [ARACNe-GTEx, PAZAR, DoRothEA confidence D]

Target: FCGR3A
Identifier: P08637
Protein name: Low affinity immunoglobulin gamma Fc region receptor III-A